Vesicle trafficking > ER export trafficking > protein cargo receptor activities > P24 GPI-anchor protein cargo receptor complex
Marchantia polymorpha, MapMan bin assignment (PLAZA 5.0)

Identifier: 22.1.2.1
Parent bin: Vesicle trafficking > ER export trafficking > protein cargo receptor activities
Child terms with annotated genes: Vesicle trafficking > ER export trafficking > protein cargo receptor activities > P24 GPI-anchor protein cargo receptor complex > component p24-beta (2); Vesicle trafficking > ER export trafficking > protein cargo receptor activities > P24 GPI-anchor protein cargo receptor complex > component p24-delta (1)

Vesicle trafficking > ER export trafficking > protein cargo receptor activities > P24 GPI-anchor protein cargo receptor complex > component p24-beta (2):
- Mapoly0090s0064
- Mapoly0068s0081

Vesicle trafficking > ER export trafficking > protein cargo receptor activities > P24 GPI-anchor protein cargo receptor complex > component p24-delta (1):
- Mapoly0005s0169
